L-leucine biosynthesis in Pelagimonas varians

Class: Amino-acid biosynthesis. Proteins placed by automatic annotation (unreviewed entries).

Sub-pathway: L-leucine from 3-methyl-2-oxobutanoate
Step 1 of 4: 2-isopropylmalate synthase (EC 2.3.3.13). Genes: leuA_2 (PEV8663_02506, A0A238KJG4)
  3-methyl-2-oxobutanoate + acetyl-CoA + H2O = (2S)-2-isopropylmalate + CoA + H(+) [RHEA:21524]
Step 2 of 4: 3-isopropylmalate dehydratase (EC 4.2.1.33). Genes: leuD_1 (PEV8663_00604, A0A238JYT6), leuC1 (PEV8663_00603, A0A238K029), leuC_1 (PEV8663_02402, A0A238KGX6), leuD_2 (PEV8663_02403, A0A238KIZ5), leuC_2 (PEV8663_02498, A0A238KJI3), leuD_3 (PEV8663_02499, A0A238KLF0)
  (2R,3S)-3-isopropylmalate = (2S)-2-isopropylmalate [RHEA:32287]
Step 3 of 4: 3-isopropylmalate dehydrogenase (EC 1.1.1.85). Genes: leuB_2 (PEV8663_02504, A0A238KLG3)
  (2R,3S)-3-isopropylmalate + NAD(+) = 4-methyl-2-oxopentanoate + CO2 + NADH [RHEA:32271]
Step 4 of 4: branched-chain-amino-acid transaminase (EC 2.6.1.42). Genes: ilvE_1 (PEV8663_01024, A0A238K379)
  L-leucine + 2-oxoglutarate = 4-methyl-2-oxopentanoate + L-glutamate [RHEA:18321]
  L-valine + 2-oxoglutarate = 3-methyl-2-oxobutanoate + L-glutamate [RHEA:24813]
  L-isoleucine + 2-oxoglutarate = (S)-3-methyl-2-oxopentanoate + L-glutamate [RHEA:24801]
